Organism: Manihot esculenta
Source: CassavaCyc enzyme list, placed on PMN pathways by enzyme name (computationally predicted pathway/genome database)

Reactions in order:
1. α-D-glucose 6-phosphate <=> β-D-glucose 6-phosphate (EC 5.1.3.15; spontaneous)
   enzyme: D-glucose 6-phosphate 1-epimerase, encoded by Manes.05G026500, Manes.15G150300, Manes.06G021500, Manes.01G048600, Manes.01G089200, Manes.02G013000, Manes.04G098400, Manes.01G249800, Manes.02G095500
2. UDP-α-D-glucose + diphosphate <=> α-D-glucopyranose 1-phosphate + UTP + H+ (EC 2.7.7.64, 2.7.7.9)
   no enzyme is linked to this step in the database
3. β-D-fructofuranose 6-phosphate <=> α-D-glucose 6-phosphate (EC 5.3.1.9)
   enzyme: glucose-6-phosphate isomerase, encoded by Manes.02G146400, Manes.05G160800, Manes.18G027800, Manes.18G060600
4. D-glucopyranose 6-phosphate <=> α-D-glucopyranose 1-phosphate (EC 5.4.2.2)
   enzyme: phosphoglucomutase, encoded by Manes.10G046600, Manes.15G131800, Manes.17G079900, Manes.17G081000, Manes.06G141300, Manes.14G031100
5. H+ + α-D-glucopyranose 1-phosphate + ATP => ADP-α-D-glucose + diphosphate (EC 2.7.7.27)
   enzyme: glucose-1-phosphate adenylyltransferase, encoded by Manes.11G085500, Manes.12G067900, Manes.05G208000, Manes.03G182100, Manes.13G058900, Manes.18G019650, Manes.01G236700, Manes.15G025400
6. ADP-α-D-glucose + a (1→4)-α-D-glucan => ADP + a (1→4)-α-D-glucan (EC 2.4.1.21)
   enzyme: glycogen synthase, encoded by Manes.15G118600, Manes.16G006900, Manes.17G038908, Manes.17G038964, Manes.13G105280, Manes.01G091700, Manes.01G184000, Manes.02G046733, Manes.07G073690, Manes.07G074704, Manes.02G082800
7. a (1→4)-α-D-glucan => a (1,6)-α-D-glucosyl-(1,4)-α-glucan (EC 2.4.1.18)
   enzyme: 1,4-alpha-glucan branching enzyme, encoded by Manes.05G133800, Manes.03G133300, Manes.09G058676, Manes.09G076472, Manes.08G022400
8. n (1,6)-α-D-glucosyl-(1,4)-α-glucan + n H2O => n maltooligosaccharide + n (1,6)-α-D-glucosyl-(1,4)-α-glucan (EC 3.2.1.68)
   enzyme: Isoamylase, encoded by Manes.05G073400, Manes.06G054000, Manes.18G063352
9. n (1,6)-α-D-glucosyl-(1,4)-α-glucan => n amylopectin (location: chloroplast stroma)
   no enzyme is linked to this step in the database
10. ADP-α-D-glucose + n (1→4)-α-D-glucan => ADP + n α-amylose (EC 2.4.1.242)
   no enzyme is linked to this step in the database
   follows step 6
11. n α-amylose => n amylopectin (EC 2.4.1.18)
   no enzyme is linked to this step in the database
12. n amylopectin + α-amylose => n starch
   no enzyme is linked to this step in the database
   follows step 10, 9
13. sucrose + H2O => β-D-fructofuranose + D-glucopyranose (EC 3.2.1.26, 3.2.1.48)
   no enzyme is linked to this step in the database
14. D-glucopyranose + ATP => D-glucopyranose 6-phosphate + ADP + H+ (EC 2.7.1.1, 2.7.1.2)
   enzyme: hexokinase, encoded by Manes.03G026700, Manes.16G108900, Manes.16G109200, Manes.18G014000, Manes.14G005400, Manes.06G161400, Manes.04G134700, Manes.14G150200
   enzyme: glucokinase, encoded by Manes.12G119601
15. β-D-fructofuranose + ATP => H+ + β-D-fructofuranose 6-phosphate + ADP (EC 2.7.1.4)
   enzyme: fructokinase, encoded by Manes.15G189700, Manes.03G026700, Manes.11G121800, Manes.12G119601, Manes.01G026700, Manes.01G116600, Manes.04G043700, Manes.06G141400, Manes.14G005400, Manes.06G161400, Manes.01G200300, Manes.02G075300, Manes.01G263700, Manes.09G100784
   follows step 13

Genes (65): Manes.05G026500, Manes.15G150300, Manes.06G021500, Manes.01G048600, Manes.01G089200, Manes.02G013000, Manes.04G098400, Manes.01G249800, Manes.02G095500, Manes.02G146400, Manes.05G160800, Manes.18G027800, Manes.18G060600, Manes.10G046600, Manes.15G131800, Manes.17G079900, Manes.17G081000, Manes.06G141300, Manes.14G031100, Manes.11G085500, Manes.12G067900, Manes.05G208000, Manes.03G182100, Manes.13G058900, Manes.18G019650, Manes.01G236700, Manes.15G025400, Manes.15G118600, Manes.16G006900, Manes.17G038908, Manes.17G038964, Manes.13G105280, Manes.01G091700, Manes.01G184000, Manes.02G046733, Manes.07G073690, Manes.07G074704, Manes.02G082800, Manes.05G133800, Manes.03G133300, Manes.09G058676, Manes.09G076472, Manes.08G022400, Manes.05G073400, Manes.06G054000, Manes.18G063352, Manes.03G026700, Manes.16G108900, Manes.16G109200, Manes.12G119601, Manes.18G014000, Manes.14G005400, Manes.06G161400, Manes.04G134700, Manes.14G150200, Manes.15G189700, Manes.11G121800, Manes.01G026700, Manes.01G116600, Manes.04G043700, Manes.06G141400, Manes.01G200300, Manes.02G075300, Manes.01G263700, Manes.09G100784

Pathway name: superpathway of sucrose and starch metabolism I (non-photosynthetic tissue)

Identifier: PWYQT-4466
Sub-pathways: starch biosynthesis; sucrose degradation III (sucrose invertase)
Evidence in the reference record: computational
